Tetrahydrofolate interconversion in Tessaracoccus aquimaris

Class: One-carbon metabolism. Proteins placed by automatic annotation (unreviewed entries).

Member: formate--tetrahydrofolate ligase (EC 6.3.4.3). Genes: fhs (BW730_13240, A0A1Q2CQC9)
  (6S)-5,6,7,8-tetrahydrofolate + formate + ATP = (6R)-10-formyltetrahydrofolate + ADP + phosphate [RHEA:20221]
Member: methylenetetrahydrofolate dehydrogenase (NADP(+)) (EC 1.5.1.5); methenyltetrahydrofolate cyclohydrolase (EC 3.5.4.9). Genes: folD (BW730_09800, A0A1Q2CNR1)
  (6R)-5,10-methylene-5,6,7,8-tetrahydrofolate + NADP(+) = (6R)-5,10-methenyltetrahydrofolate + NADPH [RHEA:22812]
  (6R)-5,10-methenyltetrahydrofolate + H2O = (6R)-10-formyltetrahydrofolate + H(+) [RHEA:23700]
